One subsystem of EMBL GEMs Halotalea alkalilenta IHB B 13600, a genome-scale metabolic model of Halotalea alkalilenta IHB B 13600: 11 reactions and 6 genes.
The model file names no subsystems; reactions are grouped by the subsystem or pathway that their identifiers have in BiGG, VMH, KEGG or MetaCyc, so a group may be only a fragment of its pathway.

1. Aldehyde dehydrogenase  propanal  NAD
   H2O + NAD+ + Propanal => 2 H+ + NADH + Propionate (n-C3:0)  (cytosol)
   Genes: WP_064123087.1

2. Aldehyde dehydrogenase  aminoacetaldehyde  NAD
   H2O + NAD+ + Aminoacetaldehyde => Glycine + H+ + NADH  (cytosol)
   Genes: WP_064123087.1

3. Aldehyde dehydrogenase  hexanal  NAD, EC 1.2.1.3, 1.2.1.36, 1.2.1.48
   H2O + NAD+ + Hexanal => 2 H+ + Hexanoate (n-C6:0) + NADH  (cytosol)
   Genes: WP_064123087.1

4. Arabinose reductase, EC 1.1.1.2, 1.1.1.21
   L-Arabinose + H+ + NADPH <=> NADP+ + L Arabinitol  (cytosol)
   Genes: WP_064122049.1

5. FORAMD, EC 3.5.1.49
   H2O + Formamide => Formate + Ammonium  (cytosol)
   Genes: WP_064123015.1

6. Galactarate dehydratase, EC 4.2.1.42
   D Galactarate => H2O + 5 Dehydro 4 deoxy D glucarate  (cytosol)

7. 5 dehydro 4 deoxyglucarate aldolase, EC 4.1.2.20
   5 Dehydro 4 deoxy D glucarate => Pyruvate + 2 Hydroxy 3 oxopropanoate  (cytosol)

8. 2 hydroxy 3 oxopropionate reductase  NAD, EC 1.1.1, 1.1.1.60
   (R)-Glycerate + NAD+ <=> H+ + NADH + 2 Hydroxy 3 oxopropanoate  (cytosol)

9. Glucarate dehydratase, EC 4.2.1.40
   D-Glucarate => H2O + 5 Dehydro 4 deoxy D glucarate  (cytosol)
   Genes: WP_064121569.1

10. Maltodextrin glucosidase  dextrin
   2 H2O + Dextrin => 2 D-Glucose  (cytosol)
   Genes: WP_064121181.1

11. Tartrate decarboxylase, EC 4.1.1.73
   H+ + L-tartrate => CO2 + (R)-Glycerate  (cytosol)
   Genes: WP_064123185.1

Genes: WP_064123087.1, WP_064122049.1, WP_064123015.1, WP_064121569.1, WP_064121181.1, WP_064123185.1

Subsystem: Carbohydrates and related molecules